Protoheme biosynthesis in Thermus thermophilus HB27

Class: Porphyrin-containing compound metabolism. Proteins placed by automatic annotation (unreviewed entries).

Member: coproporphyrinogen III oxidase (coproporphyrin-forming) (EC 1.3.3.15). Genes: TT_C0230 (Q72L33)
  coproporphyrinogen III + 3 O2 = coproporphyrin III + 3 H2O2 [RHEA:43436]
